7,8-dihydroneopterin triphosphate biosynthesis in Tuber magnatum

Class: Cofactor biosynthesis. Proteins placed by automatic annotation (unreviewed entries).

Other members. Genes: C7212DRAFT_212248 (A0A317SMK9), C7212DRAFT_361429 (A0A317SZS2)
